One subsystem of AGORA2 Bifidobacterium kashiwanohense DSM 21854, a genome-scale metabolic model of Bifidobacterium kashiwanohense DSM 21854, version 2.01: 20 reactions and 11 genes.

reaction | equation | compartment | EC | gene rule | PMID
(R)-2,3-Dihydroxy-3-methylpentanoate:NADP+ oxidoreductase | (R)-2,3-Dihydroxy-3-methylpentanoate + NADP+ <-> (R)-3-Hydroxy-3-methyl-2-oxopentanoate + H+ + NADPH | cytosol | 1.1.1.86 | (g.239945.CDS.1921 or g.239945.CDS.1368 or g.239945.CDS.1236) or (g.239945.CDS.1236 or g.239945.CDS.1921 or g.239945.CDS.1368) | -
(S)-2-Aceto-2-hydroxybutanoate isomerase | (S)-2-Aceto-2-hydroxybutanoate <-> (R)-3-Hydroxy-3-methyl-2-oxopentanoate | cytosol | 1.1.1.86, 5.4.99.3 | (g.239945.CDS.1236 or g.239945.CDS.1368 or g.239945.CDS.1921) or (g.239945.CDS.1236 or g.239945.CDS.1921 or g.239945.CDS.1368) | -
dihydroxy-acid dehydratase (2,3-dihydroxy-3-methylbutanoate) | (R)-2,3-Dihydroxy-3-methylbutanoate -> 3-methyl-2-oxobutanoate + H2O | cytosol | 4.2.1.9 | g.239945.CDS.58 | -
3-methyl-2-oxobutanoate synthase | 3-Carboxy-3-hydroxy-4-methylpentanoate + CoA + H+ <-> 3-methyl-2-oxobutanoate + Acetyl-CoA + H2O | cytosol | 2.3.3.13, 4.1.3.12 | g.239945.CDS.964 | -
Valine Transaminase | 2-Oxoglutarate + L-valine <-> 3-methyl-2-oxobutanoate + L-glutamate | cytosol | 2.6.1.42, 2.6.1.6 | g.239945.CDS.1457 | -
Isoleucine Transaminase | 2-Oxoglutarate + L-isoleucine <-> 3-methyl-2-oxopentanoate + L-glutamate | cytosol | 2.6.1.42 | g.239945.CDS.1457 | -
2-oxoisovalerate dehydrogenase (acylating; 3-methyl-2-oxopentanoate) | 3-methyl-2-oxopentanoate + CoA + NAD+ -> 2-methylbutanoyl-CoA(4-) + CO2 + NADH | cytosol | 1.2.1.25 | - | -
Leucine Transaminase | 2-Oxoglutarate + L-leucine <-> 4-methyl-2-oxopentanoate + L-glutamate | cytosol | 2.6.1.42, 2.6.1.6, 2.6.1.67 | g.239945.CDS.1457 | -
2-oxoisovalerate dehydrogenase (acylating; 4-methyl-2-oxopentaoate) | 4-methyl-2-oxopentanoate + CoA + NAD+ <-> CO2 + Isovaleryl-CoA + NADH | cytosol | 1.2.1.25 | - | -
Dihydroxy-acid dehydratase (2,3-dihydroxy-3-methylpentanoate) | (R)-2,3-Dihydroxy-3-methylpentanoate -> 3-methyl-2-oxopentanoate + H2O | cytosol | 4.2.1.9 | g.239945.CDS.58 | -
3-isopropylmalate dehydrogenase (EC 1.1.1.85) | 3-Carboxy-2-hydroxy-4-methylpentanoate + NAD+ <-> 3-Carboxy-4-methyl-2-oxopentanoate + H+ + NADH | cytosol | 1.1.1.85 | g.239945.CDS.336 or g.239945.CDS.336 | -
2-Oxo-4-methyl-3-carboxypentanoate decarboxylation | 3-Carboxy-4-methyl-2-oxopentanoate + H+ -> 4-methyl-2-oxopentanoate + CO2 | cytosol | 1.1.1.85 | g.239945.CDS.336 | -
3-isopropylmalate dehydratase | 3-Carboxy-2-hydroxy-4-methylpentanoate <-> 2-Isopropylmaleate + H2O | cytosol | 4.2.1.33 | g.239945.CDS.1440 or g.239945.CDS.1552 or (g.239945.CDS.1552 and g.239945.CDS.1440) | -
2-isopropylmalate hydratase | 2-Isopropylmaleate + H2O <-> 3-Carboxy-3-hydroxy-4-methylpentanoate | cytosol | 4.2.1.33 | g.239945.CDS.1440 or g.239945.CDS.1552 or (g.239945.CDS.1552 and g.239945.CDS.1440) | -
ketol-acid reductoisomerase (2,3-dihydroxy-3-methylbutanoate) | (R)-2,3-Dihydroxy-3-methylbutanoate + NADP+ <-> (S)-2-Acetolactate + H+ + NADPH | cytosol | 1.1.1.86 | (g.239945.CDS.1921 or g.239945.CDS.1368 or g.239945.CDS.1236) or (g.239945.CDS.1236 or g.239945.CDS.1921 or g.239945.CDS.1368) | -
2-Acetolactate pyruvate-lyase (carboxylating) | (S)-2-Acetolactate + Thiamine diphosphate <-> Hydroxy ethyl Thiamin diphosphate + Pyruvate | cytosol | 2.2.1.6 | g.239945.CDS.1375 and g.239945.CDS.1653 | -
(S)-2-Aceto-2-hydroxybutanoate pyruvate-lyase (carboxylating) | 2-Oxobutanoate + Hydroxy ethyl Thiamin diphosphate <-> (S)-2-Aceto-2-hydroxybutanoate + Thiamine diphosphate | cytosol | 2.2.1.6 | g.239945.CDS.1653 and g.239945.CDS.1375 | -
pyruvatethiamin diphosphate acetaldehydetransferase | H+ + Pyruvate + Thiamine diphosphate -> CO2 + Hydroxy ethyl Thiamin diphosphate | cytosol | 2.2.1.6 | g.239945.CDS.1375 and g.239945.CDS.1653 | -
(S)-2-Acetolactate isomerase | (S)-2-Acetolactate <-> 2-Oxo-3-hydroxyisovalerate | cytosol | 5.4.99.3, 1.1.1.86 | g.239945.CDS.1236 or g.239945.CDS.1368 or g.239945.CDS.1921 | -
ketol-acid reductoisomerase (2,3-dihydroxy-3-methylbutanoate) | (R)-2,3-Dihydroxy-3-methylbutanoate + NADP+ <-> 2-Oxo-3-hydroxyisovalerate + H+ + NADPH | cytosol | 1.1.1.86 | (g.239945.CDS.1236 or g.239945.CDS.1368 or g.239945.CDS.1921) or (g.239945.CDS.1236 or g.239945.CDS.1368 or g.239945.CDS.1921) | -

Genes: g.239945.CDS.1921, g.239945.CDS.1368, g.239945.CDS.1236, g.239945.CDS.964, g.239945.CDS.1653, g.239945.CDS.1375, g.239945.CDS.58, g.239945.CDS.1457, g.239945.CDS.336, g.239945.CDS.1440, g.239945.CDS.1552

Subsystem: Valine, leucine, and isoleucine metabolism